Pathway: Steroid degradation - Riemerella anatipestifer ATCC 11845 = DSM 15868
KEGG pathway ran00984
Organism: Riemerella anatipestifer ATCC 11845 = DSM 15868 (Prokaryotes > Bacteria > Bacteroidota > Riemerella)
Derived from the reference map by orthology, which does not show that the pathway is active here.
Class: Metabolism > Xenobiotics biodegradation and metabolism

Reactions
  3-[(3aS,4S,5R,7aS)-5-Hydroxy-7a-methyl-1-oxooctahydro-1H-inden-4-yl]-3-oxopropanoyl-CoA => Acetyl-CoA + (3aS,4S,5R,7aS)-5-Hydroxy-7a-methyl-1-oxooctahydro-1H-indene-4-carboxyl-CoA. 3-[(3aS,4S,5R,7aS)-5-Hydroxy-7a-methyl-1-oxooctahydro-1H-inden-4-yl]-3-oxopropanoyl-CoA + CoA <=> (3aS,4S,5R,7aS)-5-Hydroxy-7a-methyl-1-oxooctahydro-1H-indene-4-carboxyl-CoA + Acetyl-CoA (R13479, EC 2.3.1.16). Catalysed by acetyl-CoA acyltransferase: Riean_0065.
  9-Carboxy-6-methyl-3,7-dioxononanoyl-CoA => Acetyl-CoA + 7-Carboxy-4-methyl-5-oxoheptanoyl-CoA. 9-Carboxy-6-methyl-3,7-dioxononanoyl-CoA + CoA <=> 7-Carboxy-4-methyl-5-oxoheptanoyl-CoA + Acetyl-CoA (R13483, EC 2.3.1.16). Catalysed by acetyl-CoA acyltransferase: Riean_0065.
  3,24-Dioxocholest-4-en-26-oyl-CoA => Propanoyl-CoA + 3-Oxochol-4-en-24-oyl-CoA. 3,24-Dioxocholest-4-en-26-oyl-CoA + CoA <=> 3-Oxochol-4-en-24-oyl-CoA + Propanoyl-CoA (R13467, EC 2.3.1.16). Catalysed by acetyl-CoA acyltransferase: Riean_0065.
  3,22-Dioxochol-4-en-24-oyl-CoA => Acetyl-CoA + 3-Oxopregnene-20-carboxyl-CoA. 3,22-Dioxochol-4-en-24-oyl-CoA + CoA <=> 3-Oxopregnene-20-carboxyl-CoA + Acetyl-CoA (R13471, EC 2.3.1.16). Catalysed by acetyl-CoA acyltransferase: Riean_0065.
